Organism: Coprothermobacter proteolyticus DSM 5265. Proteins placed by automatic annotation (unreviewed entries).

Member: S-adenosylmethionine:tRNA ribosyltransferase-isomerase (EC 2.4.99.17). Genes: queA (COPRO5265_0900, B5Y8Y4)
  7-aminomethyl-7-carbaguanosine(34) in tRNA + S-adenosyl-L-methionine = epoxyqueuosine(34) in tRNA + adenine + L-methionine + 2 H(+) [RHEA:32155]
Member: epoxyqueuosine reductase (EC 1.17.99.6). Genes: COPRO5265_0901 (B5Y8Y5)
  epoxyqueuosine(34) in tRNA + AH2 = queuosine(34) in tRNA + A + H2O [RHEA:32159]

Pathway: tRNA-queuosine biosynthesis (trna modification) in Coprothermobacter proteolyticus DSM 5265.
